Nutrient uptake > nitrogen assimilation > ammonium assimilation > glutamate synthase activities > NADH-dependent glutamate synthase (NADH-GOGAT)
Miscanthus sinensis, MapMan bin assignment (PLAZA 5.0)

Identifier: 25.1.4.2.2
Parent bin: Nutrient uptake > nitrogen assimilation > ammonium assimilation > glutamate synthase activities

Genes assigned to this bin (3):
- Misin05G214100
- Misin16G234800
- Misin06G224900
